L-valine degradation in Schistosoma curassoni

Class: Amino-acid degradation. Proteins placed by automatic annotation (unreviewed entries).

Member: 3-hydroxyisobutyryl-CoA hydrolase (EC 3.1.2.4). Genes: SCUD_LOCUS11236 (A0A183K8A7)
  3-hydroxy-2-methylpropanoyl-CoA + H2O = 3-hydroxy-2-methylpropanoate + CoA + H(+) [RHEA:20888]
